Clusters of the STRING functional association network
Organism: Mammaliicoccus lentus

Mixed, incl. Formamide metabolic process, and Amino acid transport: SCT85334.1, SCT96477.1, SCT98421.1, ygaZ, SCT98480.1, hutI, hutU, SCT98626.1, hutH, SCU01082.1, ykkC, ykkD, cycA_2, SCU18379.1, guaD_2, gltS, puuP, ygdD, SCU19903.1, ung, mleN_1, ssaA2_3, SCU23519.1, gltT, mleN_2, SCU24044.1, SCU32494.1, SCU32552.1, rarD, hutG, SCU32638.1, ydjM, SCU48717.1, SCU50924.1
Mixed, incl. Formamide metabolic process, and Amino acid transport: SCT85334.1, SCT96477.1, SCT98421.1, ygaZ, SCT98480.1, hutI, hutU, SCT98626.1, hutH, cycA_2, SCU18379.1, guaD_2, gltS, puuP, ygdD, SCU19903.1, ung, SCU32494.1, SCU32552.1, rarD, hutG, SCU32638.1, ydjM, SCU48717.1, SCU50924.1
Mixed, incl. L-glutamate import, and Amino acid permease: SCT85334.1, SCT96477.1, cycA_2, SCU18379.1, guaD_2, gltS, puuP, ygdD, SCU19903.1, ung, SCU32494.1, SCU48717.1, SCU50924.1
Mixed, incl. Amino acid permease, and L-glutamate import: cycA_2, SCU18379.1, guaD_2, puuP, ygdD, SCU19903.1, ung
Mixed, incl. L-glutamate import, and Nucleoside recognition: SCT85334.1, SCT96477.1, gltS, SCU32494.1, SCU48717.1, SCU50924.1
Mixed, incl. DNA replication, and DNA damage sensor activity: dnaE, polA, recJ, polC_1, dinB, SCT89188.1, ligA, pcrA, pcrB, SCT89328.1, SCT89377.1, SCT89394.1, nadE, pncB, norA, ogt, dnaC, gyrA, gyrB, recF, yaaA, bdbC, bdbD, yhaP, lptB_1, SCT99006.1, dnaN, dnaA, ssb_1, dnaX_1, ssb_2, topB, mutL, mutS, recA, polC_2, topA, smf, sbcC, sbcD, lexA, recQ_1, dinG, ypcP, rnhA, holA, ccpN, yqfL, dnaG, sigA, trmK, SCU49369.1, alkA, recQ_2, dnaX_2
Mixed, incl. Histidine metabolism, and EamA domain: SCT98421.1, ygaZ, SCT98480.1, hutI, hutU, SCT98626.1, hutH, SCU32552.1, rarD, hutG, SCU32638.1, ydjM
Mixed, incl. DNA replication, and DNA damage sensor activity: dnaE, polA, recJ, polC_1, dinB, SCT89188.1, ligA, pcrA, pcrB, SCT89328.1, SCT89377.1, SCT89394.1, nadE, pncB, norA, ogt, dnaC, dnaN, dnaA, ssb_1, dnaX_1, ssb_2, topB, mutL, mutS, recA, polC_2, topA, smf, sbcC, sbcD, lexA, recQ_1, dinG, ypcP, rnhA, holA, ccpN, yqfL, dnaG, sigA, trmK, SCU49369.1, alkA, recQ_2, dnaX_2
Mixed, incl. Histidine metabolism, and Nucleoside recognition: SCT98421.1, ygaZ, SCT98480.1, hutI, hutU, SCT98626.1, hutH
Mixed, incl. EamA domain, and LexA-binding, inner membrane-associated putative hydrolase: SCU32552.1, rarD, hutG, SCU32638.1, ydjM
DNA replication, and DNA damage sensor activity: dnaE, polA, recJ, polC_1, dinB, dnaC, dnaN, dnaA, ssb_1, dnaX_1, ssb_2, topB, mutL, mutS, recA, polC_2, topA, smf, sbcC, sbcD, lexA, recQ_1, dinG, ypcP, rnhA, holA, ccpN, yqfL, dnaG, sigA, trmK, SCU49369.1, recQ_2, dnaX_2
Mixed, incl. Small multidrug resistance protein, and Sodium:dicarboxylate symporter family: SCU01082.1, ykkC, ykkD, mleN_1, ssaA2_3, SCU23519.1, gltT
DNA replication, and DNA damage sensor activity: dnaE, polA, recJ, polC_1, dinB, dnaC, dnaN, dnaA, ssb_1, dnaX_1, ssb_2, topB, mutL, mutS, recA, polC_2, topA, smf, sbcC, sbcD, lexA, recQ_1, dinG, ypcP, rnhA, holA, recQ_2, dnaX_2
Peptidase dimerisation domain, and 1-pyrroline-5-carboxylate dehydrogenase activity: SCU45965.1, amaA, SCU45987.1, yxeP_6, rocA_3
Mixed, incl. 3-5 exonuclease activity, and DNA damage sensor activity: polA, dnaN, topB, mutL, mutS, topA, sbcC, sbcD, recQ_1, dinG, ypcP, recQ_2
Mixed, incl. Iron ion homeostasis, and FecCD transport family: SCT88314.1, abgT_2, isdC, isdA, isdE, fecD_1, yusV_1, srtB, SCU12476.1, dehH1, SCU19259.1, SCU19290.1, pip, hdl, fecD_2, btuF, ywiB, SCU19479.1, SCU19527.1, mhpD, paiA_1, SCU19615.1, fhuD_1, SCU32196.1, bmrA, lldP, SCU32309.1, fhuC, fhuB, fhuG, SCU32412.1, SCU32425.1, asp23, fhuD_2, fecD_3, htsC, yfiZ, yhfQ, yclQ_1, sirC_2, sirB, sirA, iolS_3, dkgB, SCU46756.1, nupG, SCU46778.1, tag, fhuD_3, fhuD_4, feuB, sstB, yusV_2, sstD
Mixed, incl. Iron ion homeostasis, and FecCD transport family: SCT88314.1, abgT_2, isdC, isdA, isdE, fecD_1, yusV_1, srtB, SCU12476.1, dehH1, SCU19259.1, SCU19290.1, pip, hdl, fecD_2, btuF, ywiB, SCU19479.1, SCU19527.1, mhpD, paiA_1, SCU19615.1, fhuD_1, fhuC, fhuB, fhuG, fhuD_2, fecD_3, htsC, yfiZ, yhfQ, yclQ_1, sirC_2, sirB, sirA, fhuD_3, fhuD_4, feuB, sstB, yusV_2, sstD
Iron ion homeostasis, and FecCD transport family: abgT_2, isdC, isdA, isdE, fecD_1, yusV_1, srtB, SCU12476.1, fhuD_1, fhuC, fhuB, fhuG, fhuD_2, fecD_3, htsC, yfiZ, yhfQ, yclQ_1, sirC_2, sirB, sirA, fhuD_3, fhuD_4, feuB, sstB, yusV_2, sstD
FecCD transport family, and Periplasmic binding protein: fhuD_1, fhuC, fhuB, fhuG, fhuD_2, fecD_3, htsC, yfiZ, yhfQ, yclQ_1, sirC_2, sirB, sirA, fhuD_3, fhuD_4, feuB, sstB, yusV_2, sstD
FecCD transport family, and Periplasmic binding protein: fhuD_1, fhuC, fhuB, fhuG, fhuD_2, fecD_3, htsC, yfiZ, yhfQ, sirC_2, sirB, sirA, fhuD_3
Siderophore-dependent iron import into cell, and ABC transporter periplasmic binding domain: fhuD_1, fhuC, fhuB, fhuG, fhuD_2
Helix-hairpin-helix class 2 (Pol1 family) motifs, and Mismatched DNA binding: polA, dnaN, mutL, mutS, dinG, ypcP
FecCD transport family, and Periplasmic binding protein: fecD_3, htsC, yfiZ, yhfQ, fhuD_3
ABC 3 transport family, and Periplasmic binding protein: yclQ_1, feuB, sstB, yusV_2, sstD
Heme transport, and Response to iron ion: isdC, isdA, isdE, fecD_1, srtB
Mixed, incl. Alpha/beta hydrolase fold, and dGTP metabolic process: SCT88314.1, dehH1, SCU19259.1, SCU19290.1, pip, hdl, fecD_2, btuF, ywiB, SCU19479.1, SCU19527.1, mhpD, paiA_1, SCU19615.1
Mixed, incl. ABC 3 transport family, and Haloacid dehalogenase-like hydrolase: SCU19259.1, SCU19290.1, pip, hdl, fecD_2, btuF, ywiB
Mixed, incl. dGTP metabolic process, and Protein of unknown function DUF1450: SCT88314.1, SCU19479.1, SCU19527.1, mhpD, paiA_1, SCU19615.1
Mixed, incl. Aldo/keto reductase family, and Nucleoside transport: SCU32196.1, bmrA, lldP, SCU32309.1, SCU32412.1, SCU32425.1, asp23, iolS_3, dkgB, SCU46756.1, nupG, SCU46778.1, tag
Mixed, incl. Aldo/keto reductase family, and Nucleoside transport: bmrA, iolS_3, dkgB, SCU46756.1, nupG, SCU46778.1, tag
Mixed, incl. Uncharacterised membrane protein YitT, and Alkaline shock protein Asp23: lldP, SCU32309.1, SCU32412.1, SCU32425.1, asp23
Mixed, incl. Sodium Bile acid symporter family, and Response of Mtb to phagocytosis: ynfM, SCU13952.1, SCU13978.1, SCU14008.1, SCU14484.1, proP_1, SCU40681.1, SCU40695.1, citN, proP_3
Mixed, incl. Citrate transporter, and Sugar (and other) transporter: ynfM, SCU40681.1, SCU40695.1, citN, proP_3
Mostly uncharacterized, incl. YibE/F-like protein, and Amidase activity: SCU00785.1, SCU00802.1, SCU01390.1, SCU01421.1, SCU01445.1, gltC, ldcA, ykfB, ykfC, SCU18491.1, cysL, yeiH, splB, SCU18777.1, mgtE_1, SCU28928.1, SCU28949.1, SCU31440.1, abgT_3, atl_3, SCU47307.1, SCU47317.1, ywtF, vraC, SCU47378.1, SCU52387.1, sigS, SCU52403.1, gad
Mixed, incl. YibE/F-like protein, and LysR substrate binding domain: SCU01390.1, SCU01421.1, SCU01445.1, gltC, ldcA, ykfB, ykfC, cysL, yeiH, splB, SCU18777.1, mgtE_1
Mixed, incl. YibE/F-like protein, and LD-carboxypeptidase N-terminal domain: SCU01390.1, SCU01421.1, SCU01445.1, gltC, ldcA, ykfB, ykfC
Mixed, incl. MgtE intracellular N domain, and Trypsin-like serine protease: cysL, yeiH, splB, SCU18777.1, mgtE_1
Mixed, incl. Amidase activity, and DNA-templated transcription, initiation: SCU00785.1, SCU00802.1, SCU18491.1, atl_3, SCU47307.1, SCU47317.1, ywtF, vraC, SCU47378.1, SCU52387.1, sigS, SCU52403.1, gad
Mixed, incl. UDP-N-acetylglucosamine metabolic process, and Ami_2: atl_3, SCU47307.1, SCU47317.1, ywtF, vraC, SCU47378.1
Mixed, incl. ComK protein, and Amidase activity: SCU18491.1, SCU52387.1, sigS, SCU52403.1, gad
